Organism: Pyrococcus yayanosii CH1. Proteins placed by automatic annotation (unreviewed entries).

Sub-pathway: S-adenosylmethioninamine from S-adenosyl-L-methionine
Step 1 of 1: adenosylmethionine decarboxylase (EC 4.1.1.50). Genes: speH (PYCH_17160, F8AHK4)
  S-adenosyl-L-methionine + H(+) = S-adenosyl 3-(methylsulfanyl)propylamine + CO2 [RHEA:15981]

Pathway: S-adenosylmethioninamine biosynthesis (amine and polyamine biosynthesis) in Pyrococcus yayanosii CH1.
